Organism: Amborella trichopoda
Source: MapMan bin assignment (PLAZA 5.0)

Genes assigned to this bin (1):
- ATR0820G258

MapMan bin: Nucleotide metabolism > purines > catabolism > NSH1-NSH2 nucleoside hydrolase heterodimer > component NSH1
Identifier: 6.1.5.3.1
Parent bin: Nucleotide metabolism > purines > catabolism > NSH1-NSH2 nucleoside hydrolase heterodimer
